Organism: Mesorhizobium metallidurans STM 2683. Proteins placed by automatic annotation (unreviewed entries).

Sub-pathway: L-valine from pyruvate
Step 1 of 4: acetolactate synthase (EC 2.2.1.6). Genes: ilvH (MESS2_620038, M5ES01), ilvI (MESS2_620039, M5EUI6)
  2 pyruvate + H(+) = (2S)-2-acetolactate + CO2 [RHEA:25249]
Step 2 of 4: ketol-acid reductoisomerase (NADP(+)) (EC 1.1.1.86); ketol-acid reductoisomerase [NAD(P)(+)] (EC 1.1.1.383). Genes: ilvC (MESS2_620023, M5ERZ0)
  (2R)-2,3-dihydroxy-3-methylbutanoate + NADP(+) = (2S)-2-acetolactate + NADPH + H(+) [RHEA:22068]
  (2R,3R)-2,3-dihydroxy-3-methylpentanoate + NADP(+) = (S)-2-ethyl-2-hydroxy-3-oxobutanoate + NADPH + H(+) [RHEA:13493]
Step 3 of 4: dihydroxy-acid dehydratase (EC 4.2.1.9). Genes: ilvD (MESS2_560027, M5ERH8)
  (2R)-2,3-dihydroxy-3-methylbutanoate = 3-methyl-2-oxobutanoate + H2O [RHEA:24809]
  (2R,3R)-2,3-dihydroxy-3-methylpentanoate = (S)-3-methyl-2-oxopentanoate + H2O [RHEA:27694]
Step 3 of 4: dihydroxy-acid dehydratase (EC 4.2.1.9). Genes: ilvD (MESS2_1050013, M5EFS7)
  (2R,3R)-2,3-dihydroxy-3-methylpentanoate = (S)-3-methyl-2-oxopentanoate + H2O [RHEA:27694]
  (2R)-2,3-dihydroxy-3-methylbutanoate = 3-methyl-2-oxobutanoate + H2O [RHEA:24809]
Step 4 of 4: branched-chain-amino-acid transaminase (EC 2.6.1.42). Genes: ilvE (MESS2_790096, M5EV00)
  L-leucine + 2-oxoglutarate = 4-methyl-2-oxopentanoate + L-glutamate [RHEA:18321]
  L-valine + 2-oxoglutarate = 3-methyl-2-oxobutanoate + L-glutamate [RHEA:24813]
  L-isoleucine + 2-oxoglutarate = (S)-3-methyl-2-oxopentanoate + L-glutamate [RHEA:24801]
Step 4 of 4: branched-chain-amino-acid transaminase (EC 2.6.1.42). Genes: MESS2_150013 (M5ELC6)
  L-isoleucine + 2-oxoglutarate = (S)-3-methyl-2-oxopentanoate + L-glutamate [RHEA:24801]
  L-leucine + 2-oxoglutarate = 4-methyl-2-oxopentanoate + L-glutamate [RHEA:18321]
  L-valine + 2-oxoglutarate = 3-methyl-2-oxobutanoate + L-glutamate [RHEA:24813]

Pathway: L-valine biosynthesis (amino-acid biosynthesis) in Mesorhizobium metallidurans STM 2683.
